Glutathione metabolism in unclassified Lachnospiraceae (metagenomic species pangenome msp_0579)
Subsystem of Gut microbiome atlas model msp_0579, a genome-scale metabolic model of unclassified Lachnospiraceae (metagenomic species pangenome msp_0579). It holds 5 reactions.
The model file names no subsystems; reactions are grouped by the subsystem or pathway that their identifiers have in BiGG, VMH, KEGG or MetaCyc, so a group may be only a fragment of its pathway.

1. Isocitrate:NADP+ oxidoreductase (decarboxylating), EC 1.1.1.42
   NADP + Isocitrate -> NADPH + CO2 + 2-Oxoglutarate  (cytosol)

2. glutathione hydralase (periplasmic), EC 2.3.2.2, 3.4.11.4
   H2O + GSH <-> L-Glutamate + Cys-Gly  (cytosol)

3. membrane alanyl aminopeptidase, EC 3.4.11.2, 3.4.11.1, 3.4.11.23, 3.4.13.3
   H2O + Cys-Gly <-> Glycine + L-Cysteine  (cytosol)

4. 2'-deoxyribonucleoside-diphosphate:tryparedoxin-disulfide, EC 1.17.4.1
   H2O + 2'-Deoxyribonucleoside diphosphate + Tryparedoxin disulfide -> 2 H+ + Ribonucleoside diphosphate + Tryparedoxin  (cytosol)

5. 2'-deoxyribonucleoside-diphosphate:trypanothione-disulfide, EC 1.17.4.1
   TSH + Ribonucleoside diphosphate -> H2O + TSST + 2'-Deoxyribonucleoside diphosphate  (cytosol)